Organism: Candidatus Nitrosotenuis cloacae. Proteins placed by automatic annotation (unreviewed entries).

Sub-pathway: carbamoyl phosphate from bicarbonate
Step 1 of 1: carbamoyl-phosphate synthase (glutamine-hydrolyzing) (EC 6.3.5.5). Genes: carA (SU86_000695, A0A3G1B0I7)
  hydrogencarbonate + L-glutamine + 2 ATP + H2O = carbamoyl phosphate + L-glutamate + 2 ADP + phosphate + 2 H(+) [RHEA:18633]
  L-glutamine + H2O = L-glutamate + NH4(+) [RHEA:15889]
Step 1 of 1: carbamoyl-phosphate synthase (glutamine-hydrolyzing) (EC 6.3.5.5); carbamoyl-phosphate synthase (ammonia) (EC 6.3.4.16). Genes: SU86_000700 (A0A3G1B439)
  hydrogencarbonate + L-glutamine + 2 ATP + H2O = carbamoyl phosphate + L-glutamate + 2 ADP + phosphate + 2 H(+) [RHEA:18633]
  hydrogencarbonate + NH4(+) + 2 ATP = carbamoyl phosphate + 2 ADP + phosphate + 2 H(+) [RHEA:18029]

Sub-pathway: L-arginine from L-ornithine and carbamoyl phosphate
Step 2 of 3: argininosuccinate synthase (EC 6.3.4.5). Genes: argG (SU86_009095, A0A3G1B3Z1)
  L-citrulline + L-aspartate + ATP = 2-(N(omega)-L-arginino)succinate + AMP + diphosphate + H(+) [RHEA:10932]
Step 3 of 3: argininosuccinate lyase (EC 4.3.2.1). Genes: argH (SU86_007985, A0A3G1B3K4)
  2-(N(omega)-L-arginino)succinate = fumarate + L-arginine [RHEA:24020]

Not placed at a step:
Member: [amino group carrier protein]-gamma-(L-lysyl)-L-glutamate aminotransferase (EC 2.6.1.118); [amino-group carrier protein]-gamma-(L-ornithyl)-L-glutamate aminotransferase (EC 2.6.1.124). Genes: lysJ (SU86_009065, A0A3G1B4G0)
  [amino-group carrier protein]-C-terminal-gamma-(L-lysyl)-L-glutamate + 2-oxoglutarate = [amino-group carrier protein]-C-terminal-N-(1-carboxy-5-oxopentan-1-yl)-L-glutamine + L-glutamate [RHEA:41952]
  [amino-group carrier protein]-C-terminal-gamma-(L-ornithyl)-L-glutamate + 2-oxoglutarate = [amino-group carrier protein]-C-terminal-gamma-(L-glutamyl-5-semialdehyde)-L-glutamate + L-glutamate [RHEA:52672]
Member: [amino group carrier protein]-lysine hydrolase (EC 3.5.1.130); [amino group carrier protein]-ornithine hydrolase (EC 3.5.1.132). Genes: lysK (SU86_009040, A0A3G1B2X9)
  [amino-group carrier protein]-C-terminal-gamma-(L-lysyl)-L-glutamate + H2O = [amino-group carrier protein]-C-terminal-L-glutamate + L-lysine [RHEA:48684]
  [amino-group carrier protein]-C-terminal-gamma-(L-ornithyl)-L-glutamate + H2O = [amino-group carrier protein]-C-terminal-L-glutamate + L-ornithine [RHEA:52676]
Member: [amino-group carrier protein]-L-glutamate 6-kinase (EC 2.7.2.19); [amino-group carrier protein]-L-2-aminoadipate 6-kinase (EC 2.7.2.17). Genes: lysZ (SU86_009070, A0A3G1B3P3)
  [amino-group carrier protein]-C-terminal-gamma-(L-glutamyl)-L-glutamate + ATP = [amino-group carrier protein]-C-terminal-gamma-(5-phospho-L-glutamyl)-L-glutamate + ADP [RHEA:52632]
  [amino-group carrier protein]-C-terminal-N-(1,4-dicarboxybutan-1-yl)-L-glutamine + ATP = [amino-group carrier protein]-C-terminal-N-(1-carboxy-5-phosphooxy-5-oxopentan-1-yl)-L-glutamine + ADP [RHEA:41944]
Member: [amino-group carrier protein]-5-phospho-L-glutamate reductase (EC 1.2.1.106); [amino-group carrier protein]-6-phospho-L-2-aminoadipate reductase (EC 1.2.1.103). Genes: lysY (SU86_009075, A0A3G1B4Z8)
  [amino-group carrier protein]-C-terminal-gamma-(L-glutamyl-5-semialdehyde)-L-glutamate + phosphate + NADP(+) = [amino-group carrier protein]-C-terminal-gamma-(5-phospho-L-glutamyl)-L-glutamate + NADPH + H(+) [RHEA:52668]
  [amino-group carrier protein]-C-terminal-N-(1-carboxy-5-oxopentan-1-yl)-L-glutamine + phosphate + NADP(+) = [amino-group carrier protein]-C-terminal-N-(1-carboxy-5-phosphooxy-5-oxopentan-1-yl)-L-glutamine + NADPH + H(+) [RHEA:41948]

Pathway: L-arginine biosynthesis (amino-acid biosynthesis) in Candidatus Nitrosotenuis cloacae.
